Pathway: Sulfur relay system - Hungateiclostridiaceae bacterium KB18
KEGG pathway ruk04122
Organism: Hungateiclostridiaceae bacterium KB18 (Prokaryotes > Bacteria > Clostridia > unclassified Oscillospiraceae)
Projected from a reference pathway through KEGG orthologs, so not all of it need apply to this organism.
Class: Genetic Information Processing > Folding, sorting and degradation

## Interactions and regulation (reference wiring, genes placed by orthology)
  A4V00_10690 [iscS]/A4V00_07435 [iscS]/A4V00_15775 [iscS] activates A4V00_07445 [thiI].

## Genes
  A4V00_10690: cysteine desulfurase NifS [K04487; EC 2.8.1.7]
  A4V00_07435: cysteine desulfurase [K04487; EC 2.8.1.7]
  A4V00_15775: cysteine desulfurase DndA [K04487; EC 2.8.1.7]
  A4V00_08690: tRNA 2-thiouridine(34) synthase MnmA [K00566; EC 2.8.1.13]
  A4V00_07445: tRNA 4-thiouridine(8) synthase ThiI [K03151; EC 2.8.1.4]
